One subsystem of EMBL GEMs Bartonella bacilliformis KC583 KC583 ATCC 35685, a genome-scale metabolic model of Bartonella bacilliformis KC583 KC583 ATCC 35685: 92 reactions and 25 genes.
The model file names no subsystems; reactions are grouped by the subsystem or pathway that their identifiers have in BiGG, VMH, KEGG or MetaCyc, so a group may be only a fragment of its pathway.

1. 3-oxoacyl-[acyl-carrier-protein] reductase (n-C4:0), EC 1.1.1.100
   Acetoacetyl-ACP + H+ + NADPH ⇌ (3R)-3-Hydroxyacyl-[acyl-carrier protein] + NADP+  (cytosol)
   Genes: BARBAKC583_RS02340 or fabG

2. 3-hydroxyacyl-[acyl-carrier-protein] dehydratase (n-C4:0), EC 4.2.1.58
   (3R)-3-Hydroxyacyl-[acyl-carrier protein] → But-2-enoyl-[acyl-carrier protein] + H2O  (cytosol)
   Genes: fabZ or fabA

3. Enoyl-[acyl-carrier-protein] reductase (NADH) (n-C4:0), EC 2.3.1.-
   But-2-enoyl-[acyl-carrier protein] + H+ + NADH → Butyryl-ACP (n-C4:0ACP) + NAD+  (cytosol)
   Genes: fabI

4. 3-oxoacyl-[acyl-carrier-protein] synthase (n-C6:0), EC 2.3.1.86
   Butyryl-ACP (n-C4:0ACP) + H+ + Malonyl-[acyl-carrier protein] → 3-Oxohexanoyl-[acyl-carrier protein] + Acyl carrier protein + CO2  (cytosol)
   Genes: fabF or BARBAKC583_RS03085 or fabB

5. 3-oxoacyl-[acyl-carrier-protein] reductase (n-C6:0), EC 2.3.1.86
   3-Oxohexanoyl-[acyl-carrier protein] + H+ + NADPH ⇌ (R)-3-Hydroxyhexanoyl-[acyl-carrier protein] + NADP+  (cytosol)
   Genes: BARBAKC583_RS02340 or fabG

6. 3-hydroxyacyl-[acyl-carrier-protein] dehydratase (n-C6:0), EC 4.2.1.59
   (R)-3-Hydroxyhexanoyl-[acyl-carrier protein] → H2O + Trans-Hex-2-enoyl-[acyl-carrier protein]  (cytosol)
   Genes: fabZ or fabA

7. Enoyl-[acyl-carrier-protein] reductase (NADH) (n-C6:0), EC 2.3.1.-
   H+ + NADH + Trans-Hex-2-enoyl-[acyl-carrier protein] → Hexanoyl-ACP (n-C6:0ACP) + NAD+  (cytosol)
   Genes: fabI

8. 3-oxoacyl-[acyl-carrier-protein] synthase (n-C8:0), EC 2.3.1.86
   H+ + Hexanoyl-ACP (n-C6:0ACP) + Malonyl-[acyl-carrier protein] → 3-Oxooctanoyl-[acyl-carrier protein] + Acyl carrier protein + CO2  (cytosol)
   Genes: fabF or BARBAKC583_RS03085 or fabB

9. 3-oxoacyl-[acyl-carrier-protein] reductase (n-C8:0), EC 2.3.1.86
   3-Oxooctanoyl-[acyl-carrier protein] + H+ + NADPH ⇌ (R)-3-Hydroxyoctanoyl-[acyl-carrier protein] + NADP+  (cytosol)
   Genes: BARBAKC583_RS02340 or fabG

10. 3-hydroxyacyl-[acyl-carrier-protein] dehydratase (n-C8:0), EC 4.2.1.59
   (R)-3-Hydroxyoctanoyl-[acyl-carrier protein] → H2O + Trans-Oct-2-enoyl-[acyl-carrier protein]  (cytosol)
   Genes: fabZ or fabA

11. Enoyl-[acyl-carrier-protein] reductase (NADH) (n-C8:0), EC 2.3.1.-
   H+ + NADH + Trans-Oct-2-enoyl-[acyl-carrier protein] → NAD+ + Octanoyl-ACP (n-C8:0ACP)  (cytosol)
   Genes: fabI

12. 3-oxoacyl-[acyl-carrier-protein] synthase (n-C10:0), EC 2.3.1.86
   H+ + Malonyl-[acyl-carrier protein] + Octanoyl-ACP (n-C8:0ACP) → 3-Oxodecanoyl-[acyl-carrier protein] + Acyl carrier protein + CO2  (cytosol)
   Genes: fabF or BARBAKC583_RS03085 or fabB

13. 3-oxoacyl-[acyl-carrier-protein] reductase (n-C10:0), EC 2.3.1.86
   3-Oxodecanoyl-[acyl-carrier protein] + H+ + NADPH ⇌ (R)-3-Hydroxydecanoyl-[acyl-carrier protein] + NADP+  (cytosol)
   Genes: BARBAKC583_RS02340 or fabG

14. 3-hydroxyacyl-[acyl-carrier-protein] dehydratase (n-C10:0), EC 4.2.1.59
   (R)-3-Hydroxydecanoyl-[acyl-carrier protein] → H2O + Trans-Dec-2-enoyl-[acyl-carrier protein]  (cytosol)
   Genes: fabZ or fabA

15. Enoyl-[acyl-carrier-protein] reductase (NADH) (n-C10:0), EC 2.3.1.-
   H+ + NADH + Trans-Dec-2-enoyl-[acyl-carrier protein] → Decanoyl-ACP (n-C10:0ACP) + NAD+  (cytosol)
   Genes: fabI

16. 3-oxoacyl-[acyl-carrier-protein] synthase (n-C12:0), EC 2.3.1.86
   Decanoyl-ACP (n-C10:0ACP) + H+ + Malonyl-[acyl-carrier protein] → 3-Oxododecanoyl-[acyl-carrier protein] + Acyl carrier protein + CO2  (cytosol)
   Genes: fabF or BARBAKC583_RS03085 or fabB

17. 3-oxoacyl-[acyl-carrier-protein] reductase (n-C12:0), EC 2.3.1.86
   3-Oxododecanoyl-[acyl-carrier protein] + H+ + NADPH ⇌ (R)-3-Hydroxydodecanoyl-[acyl-carrier protein] + NADP+  (cytosol)
   Genes: BARBAKC583_RS02340 or fabG

18. 3-hydroxyacyl-[acyl-carrier-protein] dehydratase (n-C12:0), EC 4.2.1.59
   (R)-3-Hydroxydodecanoyl-[acyl-carrier protein] → H2O + Trans-Dodec-2-enoyl-[acyl-carrier protein]  (cytosol)
   Genes: fabZ or fabA

19. Enoyl-[acyl-carrier-protein] reductase (NADH) (n-C12:0), EC 2.3.1.-
   H+ + NADH + Trans-Dodec-2-enoyl-[acyl-carrier protein] → Dodecanoyl-ACP (n-C12:0ACP) + NAD+  (cytosol)
   Genes: fabI

20. 3-oxoacyl-[acyl-carrier-protein] synthase (n-C14:0), EC 2.3.1.86
   Dodecanoyl-ACP (n-C12:0ACP) + H+ + Malonyl-[acyl-carrier protein] → 3-Oxotetradecanoyl-[acyl-carrier protein] + Acyl carrier protein + CO2  (cytosol)
   Genes: fabF or BARBAKC583_RS03085 or fabB

21. 3-oxoacyl-[acyl-carrier-protein] reductase (n-C14:0), EC 2.3.1.86
   3-Oxotetradecanoyl-[acyl-carrier protein] + H+ + NADPH ⇌ (R)-3-Hydroxytetradecanoyl-[acyl-carrier protein] + NADP+  (cytosol)
   Genes: BARBAKC583_RS02340 or fabG

22. 3-hydroxyacyl-[acyl-carrier-protein] dehydratase (n-C14:0), EC 4.2.1.59
   (R)-3-Hydroxytetradecanoyl-[acyl-carrier protein] → H2O + Trans-Tetradec-2-enoyl-[acyl-carrier protein]  (cytosol)
   Genes: fabZ or fabA

23. Enoyl-[acyl-carrier-protein] reductase (NADH) (n-C14:0), EC 2.3.1.-
   H+ + NADH + Trans-Tetradec-2-enoyl-[acyl-carrier protein] → Myristoyl-ACP (n-C14:0ACP) + NAD+  (cytosol)
   Genes: fabI

24. 3-oxoacyl-[acyl-carrier-protein] synthase (n-C16:0), EC 2.3.1.86
   H+ + Malonyl-[acyl-carrier protein] + Myristoyl-ACP (n-C14:0ACP) → 3-Oxohexadecanoyl-[acyl-carrier protein] + Acyl carrier protein + CO2  (cytosol)
   Genes: fabF or BARBAKC583_RS03085 or fabB

25. 3-oxoacyl-[acyl-carrier-protein] reductase (n-C16:0), EC 2.3.1.86
   3-Oxohexadecanoyl-[acyl-carrier protein] + H+ + NADPH ⇌ R-3-hydroxypalmitoyl-[acyl-carrier protein] + NADP+  (cytosol)
   Genes: BARBAKC583_RS02340 or fabG

26. 3-hydroxyacyl-[acyl-carrier-protein] dehydratase (n-C16:0), EC 4.2.1.59
   R-3-hydroxypalmitoyl-[acyl-carrier protein] → H2O + Trans-Hexadec-2-enoyl-[acyl-carrier protein]  (cytosol)
   Genes: fabZ or fabA

27. Enoyl-[acyl-carrier-protein] reductase (NADH) (n-C16:0), EC 1.3.1.9
   H+ + NADH + Trans-Hexadec-2-enoyl-[acyl-carrier protein] → NAD+ + Palmitoyl-ACP (n-C16:0ACP)  (cytosol)
   Genes: fabI

28. 3-oxoacyl-[acyl-carrier-protein] synthase (n-C18:0), EC 2.3.1.41
   H+ + Malonyl-[acyl-carrier protein] + Palmitoyl-ACP (n-C16:0ACP) → 3-Oxooctadecanoyl-[acyl-carrier protein] + Acyl carrier protein + CO2  (cytosol)
   Genes: fabF or BARBAKC583_RS03085 or fabB

29. 3-oxoacyl-[acyl-carrier-protein] reductase (n-C18:0), EC 1.1.1.100
   3-Oxooctadecanoyl-[acyl-carrier protein] + H+ + NADPH ⇌ (R)-3-Hydroxyoctadecanoyl-[acyl-carrier protein] + NADP+  (cytosol)
   Genes: BARBAKC583_RS02340 or fabG

30. 3-hydroxyacyl-[acyl-carrier-protein] dehydratase (n-C18:0), EC 4.2.1.61
   (R)-3-Hydroxyoctadecanoyl-[acyl-carrier protein] → H2O + Trans-octadec-2-enoyl-[acyl-carrier protein]  (cytosol)
   Genes: fabZ or fabA

31. Enoyl-[acyl-carrier-protein] reductase (NADH) (n-C18:0), EC 1.3.1.9
   H+ + NADH + Trans-octadec-2-enoyl-[acyl-carrier protein] → NAD+ + Octadecanoyl-ACP (n-C18:0ACP)  (cytosol)
   Genes: fabI

32. Enoyl-[acyl-carrier-protein] reductase (NADPH) (n-C18:0), EC 1.3.1.10
   H+ + NADPH + Trans-octadec-2-enoyl-[acyl-carrier protein] → NADP+ + Octadecanoyl-ACP (n-C18:0ACP)  (cytosol)
   Genes: fabI or fabI

33. Acyl-[acyl-carrier-protein] synthetase (n-C14:0), EC 6.2.1.20
   Acyl carrier protein + ATP + Tetradecanoate (n-C14:0) → AMP + Myristoyl-ACP (n-C14:0ACP) + Diphosphate  (cytosol)

34. Acyl-[acyl-carrier-protein] synthetase  (n-C14:1), EC 6.2.1.20
   Acyl carrier protein + ATP + Tetradecenoate (n-C14:1) → AMP + Diphosphate + Cis-tetradec-7-enoyl-[acyl-carrier protein] (n-C14:1)  (cytosol)

35. 3-oxoacyl-[acyl-carrier-protein] synthase (n-C16:1), EC 2.3.1.41
   H+ + Malonyl-[acyl-carrier protein] + Cis-tetradec-7-enoyl-[acyl-carrier protein] (n-C14:1) → 3-oxo-cis-palm-9-eoyl-[acyl-carrier protein] + Acyl carrier protein + CO2  (cytosol)
   Genes: fabF or BARBAKC583_RS03085 or fabB

36. 3-oxoacyl-[acyl-carrier-protein] reductase (n-C16:1), EC 1.1.1.100
   3-oxo-cis-palm-9-eoyl-[acyl-carrier protein] + H+ + NADPH → (R)-3-hydroxy-cis-palm-9-eoyl-[acyl-carrier protein] + NADP+  (cytosol)
   Genes: BARBAKC583_RS02340 or fabG

37. 3-hydroxyacyl-[acyl-carrier-protein] dehydratase (n-C16:1), EC 4.2.1.61
   (R)-3-hydroxy-cis-palm-9-eoyl-[acyl-carrier protein] → H2O + Trans-3-cis-9-palmitoleoyl-[acyl-carrier protein]  (cytosol)
   Genes: fabZ or fabA

38. Enoyl-[acyl-carrier-protein] reductase (NADH) (n-C16:1), EC 1.3.1.9
   H+ + NADH + Trans-3-cis-9-palmitoleoyl-[acyl-carrier protein] → Cis-hexadec-9-enoyl-[acyl-carrier protein] (n-C16:1) + NAD+  (cytosol)
   Genes: fabI

39. 3-oxoacyl-[acyl-carrier-protein] synthase (n-C18:1), EC 2.3.1.179
   H+ + Cis-hexadec-9-enoyl-[acyl-carrier protein] (n-C16:1) + Malonyl-[acyl-carrier protein] → 3-oxo-cis-vacc-11-enoyl-[acyl-carrier protein] + Acyl carrier protein + CO2  (cytosol)
   Genes: fabF or BARBAKC583_RS03085 or fabB

40. 3-oxoacyl-[acyl-carrier-protein] reductase (n-C18:1), EC 1.1.1.100
   3-oxo-cis-vacc-11-enoyl-[acyl-carrier protein] + H+ + NADPH → (R)-3-hydroxy-cis-vacc-11-enoyl-[acyl-carrier protein] + NADP+  (cytosol)
   Genes: BARBAKC583_RS02340 or fabG

41. 3-hydroxyacyl-[acyl-carrier-protein] dehydratase (n-C18:1), EC 4.2.1.61
   (R)-3-hydroxy-cis-vacc-11-enoyl-[acyl-carrier protein] → H2O + Trans-3-cis-11-vacceoyl-[acyl-carrier protein]  (cytosol)
   Genes: fabZ or fabA

42. Enoyl-[acyl-carrier-protein] reductase (NADH) (n-C18:1), EC 1.3.1.9
   H+ + NADH + Trans-3-cis-11-vacceoyl-[acyl-carrier protein] → NAD+ + Cis-octadec-11-enoyl-[acyl-carrier protein] (n-C18:1)  (cytosol)
   Genes: fabI

43. Enoyl-[acyl-carrier-protein] reductase (NADPH) (n-C18:1), EC 1.3.1.10
   H+ + NADPH + Trans-3-cis-11-vacceoyl-[acyl-carrier protein] → NADP+ + Cis-octadec-11-enoyl-[acyl-carrier protein] (n-C18:1)  (cytosol)
   Genes: fabI or fabI

44. Acyl-[acyl-carrier-protein] synthetase  (n-C16:0), EC 6.2.1.20
   Acyl carrier protein + ATP + Hexadecanoate (n-C16:0) → AMP + Palmitoyl-ACP (n-C16:0ACP) + Diphosphate  (cytosol)

45. Acyl-[acyl-carrier-protein] synthetase  (n-C12:0), EC 6.2.1.
   Acyl carrier protein + ATP + Dodecanoate (n-C12:0) → AMP + Dodecanoyl-ACP (n-C12:0ACP) + Diphosphate  (cytosol)

46. Enoyl-[acyl-carrier-protein] reductase (NADPH) (n-C16:1), EC 1.3.1.10
   H+ + NADPH + Trans-3-cis-9-palmitoleoyl-[acyl-carrier protein] → Cis-hexadec-9-enoyl-[acyl-carrier protein] (n-C16:1) + NADP+  (cytosol)
   Genes: fabI or fabI

47. Enoyl-[acyl-carrier-protein] reductase (NADPH) (n-C16:0), EC 1.3.1.10
   H+ + NADPH + Trans-Hexadec-2-enoyl-[acyl-carrier protein] → NADP+ + Palmitoyl-ACP (n-C16:0ACP)  (cytosol)
   Genes: fabI or fabI

48. Enoyl-[acyl-carrier-protein] reductase (NADPH) (n-C14:0), EC 2.3.1.86
   H+ + NADPH + Trans-Tetradec-2-enoyl-[acyl-carrier protein] → Myristoyl-ACP (n-C14:0ACP) + NADP+  (cytosol)
   Genes: fabI or fabI

49. Enoyl-[acyl-carrier-protein] reductase (NADPH) (n-C12:0), EC 2.3.1.86
   H+ + NADPH + Trans-Dodec-2-enoyl-[acyl-carrier protein] → Dodecanoyl-ACP (n-C12:0ACP) + NADP+  (cytosol)
   Genes: fabI or fabI

50. Enoyl-[acyl-carrier-protein] reductase (NADPH) (n-C10:0), EC 2.3.1.86
   H+ + NADPH + Trans-Dec-2-enoyl-[acyl-carrier protein] → Decanoyl-ACP (n-C10:0ACP) + NADP+  (cytosol)
   Genes: fabI or fabI

51. Trans-2-decenoyl-ACP isomerase
   Trans-Dec-2-enoyl-[acyl-carrier protein] ⇌ Cis-dec-3-enoyl-[acyl-carrier protein] (n-C10:1)  (cytosol)
   Genes: fabZ or fabA

52. 3-oxoacyl-[acyl-carrier-protein] synthase (n-C12:1), EC 2.3.1.41
   Cis-dec-3-enoyl-[acyl-carrier protein] (n-C10:1) + H+ + Malonyl-[acyl-carrier protein] → 3-oxo-cis-dodec-5-enoyl-[acyl-carrier protein] + Acyl carrier protein + CO2  (cytosol)
   Genes: fabF or BARBAKC583_RS03085 or fabB

53. 3-oxoacyl-[acyl-carrier-protein] reductase (n-C12:1), EC 1.1.1.100
   3-oxo-cis-dodec-5-enoyl-[acyl-carrier protein] + H+ + NADPH → (R)-3-hydroxy-cis-dodec-5-enoyl-[acyl-carrier protein] + NADP+  (cytosol)
   Genes: BARBAKC583_RS02340 or fabG

54. 3-hydroxyacyl-[acyl-carrier-protein] dehydratase (n-C12:1), EC 4.2.1.61
   (R)-3-hydroxy-cis-dodec-5-enoyl-[acyl-carrier protein] → H2O + Trans-3-cis-5-dodecenoyl-[acyl-carrier protein]  (cytosol)
   Genes: fabZ or fabA

55. Enoyl-[acyl-carrier-protein] reductase (NADH) (n-C12:1), EC 1.3.1.9
   H+ + NADH + Trans-3-cis-5-dodecenoyl-[acyl-carrier protein] → Cis-dodec-5-enoyl-[acyl-carrier protein] (n-C12:1) + NAD+  (cytosol)
   Genes: fabI

56. 3-oxoacyl-[acyl-carrier-protein] synthase (n-C14:1), EC 2.3.1.41
   Cis-dodec-5-enoyl-[acyl-carrier protein] (n-C12:1) + H+ + Malonyl-[acyl-carrier protein] → 3-oxo-cis-myristol-7-eoyl-[acyl-carrier protein] + Acyl carrier protein + CO2  (cytosol)
   Genes: fabF or BARBAKC583_RS03085 or fabB

57. 3-oxoacyl-[acyl-carrier-protein] reductase (n-C14:1), EC 1.1.1.100
   3-oxo-cis-myristol-7-eoyl-[acyl-carrier protein] + H+ + NADPH → (R)-3-hydroxy-cis-myristol-7-eoyl-[acyl-carrier protein] + NADP+  (cytosol)
   Genes: BARBAKC583_RS02340 or fabG

58. 3-hydroxyacyl-[acyl-carrier-protein] dehydratase (n-C14:1), EC 4.2.1.61
   (R)-3-hydroxy-cis-myristol-7-eoyl-[acyl-carrier protein] → H2O + Trans-3-cis-7-myristoleoyl-[acyl-carrier protein]  (cytosol)
   Genes: fabZ or fabA

59. Enoyl-[acyl-carrier-protein] reductase (NADH) (n-C14:1), EC 1.3.1.9
   H+ + NADH + Trans-3-cis-7-myristoleoyl-[acyl-carrier protein] → NAD+ + Cis-tetradec-7-enoyl-[acyl-carrier protein] (n-C14:1)  (cytosol)
   Genes: fabI

60. Enoyl-[acyl-carrier-protein] reductase (NADPH) (n-C14:1), EC 1.3.1.10
   H+ + NADPH + Trans-3-cis-7-myristoleoyl-[acyl-carrier protein] → NADP+ + Cis-tetradec-7-enoyl-[acyl-carrier protein] (n-C14:1)  (cytosol)
   Genes: fabI or fabI

61. Enoyl-[acyl-carrier-protein] reductase (NADPH) (n-C12:1), EC 1.3.1.10
   H+ + NADPH + Trans-3-cis-5-dodecenoyl-[acyl-carrier protein] → Cis-dodec-5-enoyl-[acyl-carrier protein] (n-C12:1) + NADP+  (cytosol)
   Genes: fabI or fabI

62. Enoyl-[acyl-carrier-protein] reductase (NADPH) (n-C8:0), EC 2.3.1.86
   H+ + NADPH + Trans-Oct-2-enoyl-[acyl-carrier protein] → NADP+ + Octanoyl-ACP (n-C8:0ACP)  (cytosol)
   Genes: fabI or fabI

63. Enoyl-[acyl-carrier-protein] reductase (NADPH) (n-C6:0), EC 2.3.1.86
   H+ + NADPH + Trans-Hex-2-enoyl-[acyl-carrier protein] → Hexanoyl-ACP (n-C6:0ACP) + NADP+  (cytosol)
   Genes: fabI or fabI

64. Enoyl-[acyl-carrier-protein] reductase (NADPH) (n-C4:0), EC 2.3.1.86
   But-2-enoyl-[acyl-carrier protein] + H+ + NADPH → Butyryl-ACP (n-C4:0ACP) + NADP+  (cytosol)
   Genes: fabI or fabI

65. D-alanine-D-alanine ligase (reversible), EC 6.3.2.4
   2 D-Alanine + ATP ⇌ ADP + D-Alanyl-D-alanine + H+ + Phosphate  (cytosol)
   Genes: BARBAKC583_RS04570

66. UDP-N-acetylmuramoyl-L-alanyl-D-glutamyl-meso-2,6-diaminopimeloyl-D-alanyl-D-alanine synthetase, EC 6.3.2.10
   D-Alanyl-D-alanine + ATP + UDP-N-acetylmuramoyl-L-alanyl-D-gamma-glutamyl-meso-2,6-diaminopimelate → ADP + H+ + Phosphate + UDP-N-acetylmuramoyl-L-alanyl-D-glutamyl-meso-2,6-diaminopimeloyl-D-alanyl-D-alanine  (cytosol)
   Genes: BARBAKC583_RS04605

67. Phospho-N-acetylmuramoyl-pentapeptide-transferase (meso-2,6-diaminopimelate), EC 2.7.8.13
   Undecaprenyl phosphate + UDP-N-acetylmuramoyl-L-alanyl-D-glutamyl-meso-2,6-diaminopimeloyl-D-alanyl-D-alanine → Undecaprenyl-diphospho-N-acetylmuramoyl-L-alanyl-D-glutamyl-meso-2,6-diaminopimeloyl-D-alanyl-D-alanine + UMP  (cytosol)
   Genes: mraY

68. UDP-N-acetylglucosamine-N-acetylmuramyl-(pentapeptide)pyrophosphoryl-undecaprenol N-acetylglucosamine transferase, EC 2.4.1.227
   UDP-N-acetyl-D-glucosamine + Undecaprenyl-diphospho-N-acetylmuramoyl-L-alanyl-D-glutamyl-meso-2,6-diaminopimeloyl-D-alanyl-D-alanine → H+ + Undecaprenyl-diphospho-N-acetylmuramoyl-(N-acetylglucosamine)-L-ala-D-glu-meso-2,6-diaminopimeloyl-D-ala-D-ala + UDP  (cytosol)
   Genes: BARBAKC583_RS04585

69. PBP substrate translocator
   Undecaprenyl-diphospho-N-acetylmuramoyl-(N-acetylglucosamine)-L-ala-D-glu-meso-2,6-diaminopimeloyl-D-ala-D-ala [cytosol] ⇌ Undecaprenyl-diphospho-N-acetylmuramoyl-(N-acetylglucosamine)-L-ala-D-glu-meso-2,6-diaminopimeloyl-D-ala-D-ala [extracellular space]

70. Ethanolamine ammonia-lyase, EC 4.3.1.7
   Ethanolamine → Acetaldehyde + Ammonium  (cytosol)

71. Fatty-acid-CoA ligase (tetradecenoate transport via vectoral Co-A coupling)
   ATP [cytosol] + CoA [cytosol] + H+ [periplasm] + Tetradecenoate (n-C14:1) [periplasm] → AMP [cytosol] + H+ [cytosol] + Diphosphate [cytosol] + Tetradecenoyl-CoA (n-C14:1CoA) [cytosol]

72. Fatty-acid-CoA thioesterase (tetradecenoate)
   H2O + Tetradecenoyl-CoA (n-C14:1CoA) → CoA + H+ + Tetradecenoate (n-C14:1)  (cytosol)

73. Fatty-acid-CoA ligase (hexadecenoate transport via vectoral Co-A coupling)
   ATP [cytosol] + CoA [cytosol] + H+ [periplasm] + Hexadecenoate (n-C16:1) [periplasm] → AMP [cytosol] + H+ [cytosol] + Hexadecenoyl-CoA (n-C16:1CoA) [cytosol] + Diphosphate [cytosol]

74. Fatty-acid-CoA thioesterase (hexadecenoate)
   H2O + Hexadecenoyl-CoA (n-C16:1CoA) → CoA + H+ + Hexadecenoate (n-C16:1)  (cytosol)

75. Glucosamine-1-phosphate N-acetyltransferase, EC 2.3.1.157
   Acetyl-CoA + D-Glucosamine 1-phosphate → N-Acetyl-D-glucosamine 1-phosphate + CoA + H+  (cytosol)
   Genes: glmU

76. UDP-N-acetylglucosamine diphosphorylase, EC 2.7.7.23
   N-Acetyl-D-glucosamine 1-phosphate + H+ + UTP → Diphosphate + UDP-N-acetyl-D-glucosamine  (cytosol)
   Genes: glmU

77. UDP-N-acetylglucosamine 1-carboxyvinyltransferase, EC 2.5.1.7
   Phosphoenolpyruvate + UDP-N-acetyl-D-glucosamine → Phosphate + UDP-N-acetyl-3-O-(1-carboxyvinyl)-D-glucosamine  (cytosol)
   Genes: murA

78. UDP-N-acetylenolpyruvoylglucosamine reductase, EC 1.3.1.98
   H+ + NADPH + UDP-N-acetyl-3-O-(1-carboxyvinyl)-D-glucosamine → NADP+ + UDP-N-acetylmuramate  (cytosol)
   Genes: murB

79. UDP-N-acetylmuramoyl-L-alanine synthetase, EC 6.3.2.8
   L-Alanine + ATP + UDP-N-acetylmuramate → ADP + H+ + Phosphate + UDP-N-acetylmuramoyl-L-alanine  (cytosol)
   Genes: murC

80. UDP-N-acetylmuramoyl-L-alanyl-D-glutamate synthetase, EC 6.3.2.9
   ATP + D-Glutamate + UDP-N-acetylmuramoyl-L-alanine → ADP + H+ + Phosphate + UDP-N-acetylmuramoyl-L-alanyl-D-glutamate  (cytosol)
   Genes: murD

81. UDP-N-acetylmuramoyl-L-alanyl-D-glutamyl-meso-2,6-diaminopimelate synthetase, EC 6.3.2.13
   Meso-2,6-Diaminoheptanedioate + ATP + UDP-N-acetylmuramoyl-L-alanyl-D-glutamate → ADP + H+ + Phosphate + UDP-N-acetylmuramoyl-L-alanyl-D-gamma-glutamyl-meso-2,6-diaminopimelate  (cytosol)
   Genes: BARBAKC583_RS04610

82. UTP-glucose-1-phosphate uridylyltransferase (irreversible), EC 2.7.7.9
   D-Glucose 1-phosphate + H+ + UTP → Diphosphate + UDPglucose  (cytosol)
   Genes: galU

83. Glutamine-fructose-6-phosphate transaminase, EC 2.6.1.16
   D-Fructose 6-phosphate + L-Glutamine → D-Glucosamine 6-phosphate + L-Glutamate  (cytosol)
   Genes: glmS

84. Phosphoglucosamine mutase, EC 5.4.2.10
   D-Glucosamine 1-phosphate ⇌ D-Glucosamine 6-phosphate  (cytosol)
   Genes: glmM

85. Glutamate racemase, EC 5.1.1.3
   D-Glutamate ⇌ L-Glutamate  (cytosol)
   Genes: murI

86. Murein D,D-carboxypeptidase (murein5px4p) (periplasm), EC 3.4.16.4
   H2O + Two disacharide linked murein units, pentapeptide crosslinked tetrapeptide (A2pm->D-ala) (middle of chain) → D-Alanine + Two disacharide linked murein units, tetrapeptide corsslinked tetrapeptide (A2pm->D-ala) (middle of chain)  (extracellular space)
   Genes: BARBAKC583_RS00220

87. Murein D,D-carboxypeptidase (murein5px4px4p) (periplasm), EC 3.4.16.4
   H2O + Three disacharide linked murein units (pentapeptide crosslinked tetrapeptide (A2pm->D-ala) tetrapeptide corsslinked tetrapeptide (A2pm->D-ala)) (middle of chain) → D-Alanine + Three disacharide linked murein units (tetrapeptide crosslinked tetrapeptide (A2pm->D-ala) & tetrapeptide corsslinked tetrapeptide (A2pm->D-ala)) (middle of chain)  (extracellular space)
   Genes: BARBAKC583_RS00220

88. Murein D,D-carboxypeptidase (murein5p5p) (periplasm), EC 3.4.16.4
   H2O + Two linked disacharide pentapeptide murein units (uncrosslinked, middle of chain) → D-Alanine + Two linked disacharide pentapeptide and tetrapeptide murein units (uncrosslinked, middle of chain)  (extracellular space)
   Genes: BARBAKC583_RS00220

89. Murein D,D-carboxypeptidase (murein5p4p) (periplasm), EC 3.4.16.4
   H2O + Two linked disacharide pentapeptide and tetrapeptide murein units (uncrosslinked, middle of chain) → D-Alanine + Two linked disacharide tetrapeptide murein units (uncrosslinked, middle of chain)  (extracellular space)
   Genes: BARBAKC583_RS00220

90. Murein D,D-carboxypeptidase (murein5p3p) (periplasm), EC 3.4.16.4
   H2O + Two linked disacharide pentapeptide and tripeptide murein units (uncrosslinked, middle of chain) → D-Alanine + Two linked disacharide tetrapeptide and tripeptide murein units (uncrosslinked, middle of chain)  (extracellular space)
   Genes: BARBAKC583_RS00220

91. Myo-inositol 1-phosphatase, EC 3.1.3.25
   H2O + 1D-myo-Inositol 1-phosphate → Myo-Inositol + Phosphate  (cytosol)
   Genes: BARBAKC583_RS00780

92. Undecaprenyl-diphosphatase
   H2O + Undecaprenyl diphosphate → H+ + Phosphate + Undecaprenyl phosphate  (cytosol)
   Genes: BARBAKC583_RS02390

Genes: fabZ, fabA, BARBAKC583_RS02340, fabG, fabF, BARBAKC583_RS03085, fabB, BARBAKC583_RS04570, fabI, glmU, galU, glmS, murI, BARBAKC583_RS00220, BARBAKC583_RS00780, mraY, glmM, BARBAKC583_RS04610, murA, BARBAKC583_RS04585, murD, murC, murB, BARBAKC583_RS02390, BARBAKC583_RS04605

Subsystem: Cell Envelope Biosynthesis